Redox homeostasis > thiol-based redox regulation > peroxiredoxin activities > atypical 2-Cys peroxiredoxin (PrxQ)
Chenopodium quinoa, MapMan bin assignment (MapMan store resource 546)

Identifier: 10.4.2.2
Parent bin: Redox homeostasis > thiol-based redox regulation > peroxiredoxin activities

Genes assigned to this bin (2):
- aur62025300-ra
- aur62028306-ra
